Organism: Flexilinea flocculi. Proteins placed by automatic annotation (unreviewed entries).

Sub-pathway: UMP from uracil
Step 1 of 1: uracil phosphoribosyltransferase (EC 2.4.2.9). Genes: upp (ATC1_131644, A0A0S7BUC4)
  UMP + diphosphate = 5-phospho-alpha-D-ribose 1-diphosphate + uracil [RHEA:13017]

Sub-pathway: UMP from uridine
Step 1 of 1: uridine/cytidine kinase (EC 2.7.1.48). Genes: udk (ATC1_12200, A0A0K8PAK2)
  cytidine + ATP = CMP + ADP + H(+) [RHEA:24674]
  uridine + ATP = UMP + ADP + H(+) [RHEA:16825]

Pathway: UMP biosynthesis via salvage pathway (pyrimidine metabolism) in Flexilinea flocculi.
